Organism: Amborella trichopoda
Source: MapMan bin assignment (PLAZA 5.0)

Component (5):
ATR0165G045, ATR0332G043, ATR0598G331, ATR0697G266, ATR0829G142

Component (7):
ATR0561G209, ATR0564G021, ATR0706G034, ATR0730G155, ATR0751G004, ATR0827G083, ATR1159G058

Component (5):
ATR0561G072, ATR0697G029, ATR0787G063, ATR0680G242, ATR0927G007

MapMan bin: RNA biosynthesis > transcriptional regulation > NF-Y transcription factor complex
Identifier: 15.5.49
Parent bin: RNA biosynthesis > transcriptional regulation
Child terms with annotated genes: RNA biosynthesis > transcriptional regulation > NF-Y transcription factor complex > component NF-YA (5); RNA biosynthesis > transcriptional regulation > NF-Y transcription factor complex > component NF-YB (7); RNA biosynthesis > transcriptional regulation > NF-Y transcription factor complex > component NF-YC (5)
